Organism: Fuerstiella marisgermanici. Proteins placed by automatic annotation (unreviewed entries).

Other members. Genes: Fuma_03177 (A0A1P8WHM1)

Pathway: UDP-alpha-D-xylose biosynthesis (nucleotide-sugar biosynthesis) in Fuerstiella marisgermanici.
